Coenzyme A biosynthesis in Mucilaginibacter xinganensis

Class: Cofactor biosynthesis. Proteins placed by automatic annotation (unreviewed entries).

Sub-pathway: CoA from (R)-pantothenate
Step 1 of 5: pantothenate kinase (EC 2.7.1.33). Genes: coaX (MuYL_4248, A0A223P1X3)
  (R)-pantothenate + ATP = (R)-4'-phosphopantothenate + ADP + H(+) [RHEA:16373]
Step 3 of 5: phosphopantothenoylcysteine decarboxylase (EC 4.1.1.36); phosphopantothenate--cysteine ligase (CTP) (EC 6.3.2.5). Genes: coaBC (MuYL_4104, A0A223P1G3)
  N-[(R)-4-phosphopantothenoyl]-L-cysteine + H(+) = (R)-4'-phosphopantetheine + CO2 [RHEA:16793]
  (R)-4'-phosphopantothenate + L-cysteine + CTP = N-[(R)-4-phosphopantothenoyl]-L-cysteine + CMP + diphosphate + H(+) [RHEA:19397]
Step 4 of 5: pantetheine-phosphate adenylyltransferase (EC 2.7.7.3). Genes: coaD (MuYL_3238, A0A223NZ31)
  (R)-4'-phosphopantetheine + ATP + H(+) = 3'-dephospho-CoA + diphosphate [RHEA:19801]
Step 5 of 5: dephospho-CoA kinase (EC 2.7.1.24). Genes: coaE (MuYL_1850, A0A223NV80)
  3'-dephospho-CoA + ATP = ADP + CoA + H(+) [RHEA:18245]
